Cysteine biosynthesis in Pseudogulbenkiania NH8B

Genome GCF_000283535.1 (Betaproteobacteria); 7 of 8 orthologous groups present.

- CysN, Sulfate adenylyltransferase large subunit (COG2895; EC 2.7.7.4): NH8B_RS13680 (WP_014087831.1, 477 aa)
  sulfate + ATP + H(+) = adenosine 5'-phosphosulfate + diphosphate
- CysC, Adenylylsulfate kinase (COG0529; EC 2.7.1.25): NH8B_RS04275 (WP_014086170.1, 177 aa)
  adenosine 5'-phosphosulfate + ATP = 3'-phosphoadenylyl sulfate + ADP + H(+)
- CysH, Phosphoadenylyl sulfate (PAPS) reductase (COG0175; EC 1.8.4.8): NH8B_RS03970 (WP_014086111.1, 235 aa), NH8B_RS13685 (WP_086007386.1, 302 aa)
  [thioredoxin]-disulfide + sulfite + adenosine 3',5'-bisphosphate + 2 H(+) = [thioredoxin]-dithiol + 3'-phosphoadenylyl sulfate
- CysJ, Sulfite reductase alpha subunit (flavoprotein) (COG0369; EC 1.8.1.2): NH8B_RS13535 (WP_014087803.1, 737 aa)
  hydrogen sulfide + 3 NADP(+) + 3 H2O = sulfite + 3 NADPH + 4 H(+)
- CysI, Sulfite reductase beta subunit (hemoprotein) (COG0155; EC 1.8.1.2): NH8B_RS03975 (WP_014086112.1, 552 aa)
  hydrogen sulfide + 3 NADP(+) + 3 H2O = sulfite + 3 NADPH + 4 H(+)
- CysE, Serine acetyltransferase (COG1045; EC 2.3.1.30): NH8B_RS00995 (WP_014085650.1, 260 aa), NH8B_RS12125 (WP_014087571.1, 819 aa)
  L-serine + acetyl-CoA = O-acetyl-L-serine + CoA
- CysK, Cysteine synthase (COG0031; EC 2.5.1.47): NH8B_RS00260 (WP_014085525.1, 452 aa), NH8B_RS02115 (WP_014085804.1, 351 aa), NH8B_RS12135 (WP_014087573.1, 343 aa), NH8B_RS15405 (WP_014088099.1, 310 aa), NH8B_RS15600 (WP_014088132.1, 298 aa)
  O-acetyl-L-serine + hydrogen sulfide = L-cysteine + acetate
Not found in this genome: MET3 (COG2046)
